# Integrated stress response (ISR) signaling pathway - Paenimyroides ceti
KEGG pathway pcet04156
Organism: Paenimyroides ceti (Prokaryotes > Bacteria > Bacteroidota > Paenimyroides)
Derived from the reference map by orthology, which does not show that the pathway is active here.
Only part of this genome's gene assignments is listed here.
Class: Cellular Processes > Cell growth and death

## Genes
* dnaK (ACKVMI_14015): molecular chaperone DnaK [K04043]
* groL (ACKVMI_09010): chaperonin GroEL [K04077; EC 5.6.1.7]
